A KEGG organism pathway
Organism: Leeuwenhoekiella palythoae (Prokaryotes > Bacteria > Bacteroidota > Leeuwenhoekiella)
Derived from the reference map by orthology, which does not show that the pathway is active here.
Only part of this genome's gene assignments is listed here.

Reaction sequence 1 (genes listed for only part of it)
(1) GTP => Formamidopyrimidine nucleoside triphosphate. GTP + H2O <=> Formamidopyrimidine nucleoside triphosphate (R00428, EC 3.5.4.16). Catalysed by GTP cyclohydrolase IA: folE (LDL79_11700), folE (LDL79_14225).
(2) Formamidopyrimidine nucleoside triphosphate => 2,5-Diaminopyrimidine nucleoside triphosphate. Formamidopyrimidine nucleoside triphosphate + H2O <=> 2,5-Diaminopyrimidine nucleoside triphosphate + Formate (R05046, EC 3.5.4.16). Catalysed by GTP cyclohydrolase IA: folE.
(3) 2,5-Diaminopyrimidine nucleoside triphosphate <=> 2,5-Diamino-6-(5'-triphosphoryl-3',4'-trihydroxy-2'-oxopentyl)-amino-4-oxopyrimidine (R05048, EC 3.5.4.16). Catalysed by GTP cyclohydrolase IA: folE.
(4) 2,5-Diamino-6-(5'-triphosphoryl-3',4'-trihydroxy-2'-oxopentyl)-amino-4-oxopyrimidine => 7,8-Dihydroneopterin 3'-triphosphate. 7,8-Dihydroneopterin 3'-triphosphate + H2O <=> 2,5-Diamino-6-(5'-triphosphoryl-3',4'-trihydroxy-2'-oxopentyl)-amino-4-oxopyrimidine (R04639, EC 3.5.4.16). Catalysed by GTP cyclohydrolase IA: folE.
(5) 7,8-Dihydroneopterin 3'-triphosphate => Dihydroneopterin phosphate. Reaction R04638.
(6) Dihydroneopterin phosphate => 7,8-Dihydroneopterin. Reaction R04621.
  Alternative to steps 5-6: 7,8-Dihydroneopterin 3'-triphosphate => 7,8-Dihydroneopterin. 7,8-Dihydroneopterin 3'-triphosphate + 3 H2O <=> 7,8-Dihydroneopterin + 3 Orthophosphate (R04620, EC 3.1.3.1). Catalysed by alkaline phosphatase: LDL79_08885, LDL79_08890; alkaline phosphatase D: LDL79_15595.
(7) 7,8-Dihydroneopterin => 6-(Hydroxymethyl)-7,8-dihydropterin. 7,8-Dihydroneopterin <=> Glycolaldehyde + 6-(Hydroxymethyl)-7,8-dihydropterin (R03504, EC 4.1.2.25). Catalysed by 7,8-dihydroneopterin aldolase/epimerase/oxygenase: folB (LDL79_07165).
(8) 6-(Hydroxymethyl)-7,8-dihydropterin => 6-Hydroxymethyl-7,8-dihydropterin diphosphate. Reaction R03503.
(9) From the product of step 7: 6-(Hydroxymethyl)-7,8-dihydropterin => Dihydropteroate. 6-(Hydroxymethyl)-7,8-dihydropterin + 4-Aminobenzoate <=> Dihydropteroate + H2O (R03066, EC 2.5.1.15). Catalysed by dihydropteroate synthase: folP (LDL79_11890).
(10) From the product of step 8: 6-Hydroxymethyl-7,8-dihydropterin diphosphate => Dihydropteroate. 6-Hydroxymethyl-7,8-dihydropterin diphosphate + 4-Aminobenzoate <=> Diphosphate + Dihydropteroate (R03067, EC 2.5.1.15). Catalysed by dihydropteroate synthase: folP.
(11) Dihydropteroate => Dihydrofolate. ATP + Dihydropteroate + L-Glutamate <=> ADP + Orthophosphate + Dihydrofolate (R02237, EC 6.3.2.12, 6.3.2.17). Catalysed by dihydrofolate synthase / folylpolyglutamate synthase: LDL79_04915.
(12) Dihydrofolate <=> Tetrahydrofolate. Tetrahydrofolate + NAD+ <=> Dihydrofolate + NADH + H+ (R00936, EC 1.5.1.3). Catalysed by dihydrofolate reductase: LDL79_09210. Alternatively: Tetrahydrofolate + NADP+ <=> Dihydrofolate + NADPH + H+ (R00939, EC 1.5.1.3). Catalysed by dihydrofolate reductase: LDL79_09210.

Reaction sequence 2 (genes listed for only part of it)
(1) GTP => Formamidopyrimidine nucleoside triphosphate. Reaction R00428 (folE), as in step 1 of reaction sequence 1.
(2) Formamidopyrimidine nucleoside triphosphate => 2,5-Diaminopyrimidine nucleoside triphosphate. Reaction R05046 (folE), as in step 2 of reaction sequence 1.
(3) 2,5-Diaminopyrimidine nucleoside triphosphate => 2,5-Diamino-6-(5'-triphosphoryl-3',4'-trihydroxy-2'-oxopentyl)-amino-4-oxopyrimidine. Reaction R05048 (folE), as in step 3 of reaction sequence 1.
(4) 2,5-Diamino-6-(5'-triphosphoryl-3',4'-trihydroxy-2'-oxopentyl)-amino-4-oxopyrimidine => 7,8-Dihydroneopterin 3'-triphosphate. Reaction R04639 (folE), as in step 4 of reaction sequence 1.
(5) 7,8-Dihydroneopterin 3'-triphosphate => 6-Carboxy-5,6,7,8-tetrahydropterin. 7,8-Dihydroneopterin 3'-triphosphate + H2O <=> 6-Carboxy-5,6,7,8-tetrahydropterin + Acetaldehyde + Triphosphate (R09959, EC 4.1.2.50). Catalysed by 6-pyruvoyltetrahydropterin/6-carboxytetrahydropterin synthase: LDL79_03100, LDL79_07395.
(6) 6-Carboxy-5,6,7,8-tetrahydropterin => 7-Carboxy-7-carbaguanine. 6-Carboxy-5,6,7,8-tetrahydropterin <=> 7-Carboxy-7-carbaguanine + Ammonia (R10002, EC 4.3.99.3). Catalysed by 7-carboxy-7-deazaguanine synthase: LDL79_11635.
(7) 7-Carboxy-7-carbaguanine => 7-Cyano-7-carbaguanine. Reaction R09978.
(8) 7-Cyano-7-carbaguanine => 7-Aminomethyl-7-carbaguanine. Reaction R07605.

Further reactions
  GTP => 2,5-Diamino-6-(5-phospho-D-ribosylamino)pyrimidin-4(3H)-one. GTP + 4 H2O <=> Formate + 2,5-Diamino-6-(5-phospho-D-ribosylamino)pyrimidin-4(3H)-one + 2 Orthophosphate (R00425, EC 3.5.4.25). Catalysed by 3,4-dihydroxy 2-butanone 4-phosphate synthase / GTP cyclohydrolase II: ribB (LDL79_01050).
  7,8-Dihydroneopterin 3'-triphosphate => 6-Pyruvoyltetrahydropterin. 7,8-Dihydroneopterin 3'-triphosphate <=> 6-Pyruvoyltetrahydropterin + Triphosphate (R04286, EC 4.2.3.12). Catalysed by 6-pyruvoyltetrahydropterin/6-carboxytetrahydropterin synthase: LDL79_03100, LDL79_07395.
  GTP => (8S)-3',8-Cyclo-7,8-dihydroguanosine 5'-triphosphate. GTP + S-Adenosyl-L-methionine + Reduced acceptor <=> (8S)-3',8-Cyclo-7,8-dihydroguanosine 5'-triphosphate + 5'-Deoxyadenosine + L-Methionine + Acceptor (R09394, EC 4.1.99.22). Catalysed by GTP 3',8-cyclase: moaA (LDL79_16515).
  Precursor Z => Molybdopterin. Precursor Z + 2 Thiocarboxy-[sulfur-carrier protein] <=> Molybdopterin + 2 Sulfur-carrier protein (R09395, EC 2.8.1.12). Catalysed by molybdopterin synthase catalytic subunit: LDL79_16505.
  Adenylated molybdopterin => Molybdoenzyme molybdenum cofactor. Adenylated molybdopterin + Molybdate <=> Molybdoenzyme molybdenum cofactor + AMP + H2O (R09735, EC 2.10.1.1). Catalysed by molybdopterin molybdotransferase: LDL79_16480.
  7,8-Dihydroneopterin => 7,8-Dihydroxanthopterin. 7,8-Dihydroneopterin + Oxygen <=> 7,8-Dihydroxanthopterin + Formate + Glycolaldehyde (R11037, EC 1.13.11.81). Catalysed by 7,8-dihydroneopterin aldolase/epimerase/oxygenase: folB.
  7,8-Dihydroneopterin <=> 7,8-Dihydromonapterin (R11073, EC 5.1.99.8). Catalysed by 7,8-dihydroneopterin aldolase/epimerase/oxygenase: folB.
  Dihydrofolate <=> Folate. Dihydrofolate + NAD+ <=> Folate + NADH + H+ (R02235, EC 1.5.1.3). Catalysed by dihydrofolate reductase: LDL79_09210.
  Folate => Tetrahydrofolate. Tetrahydrofolate + 2 NAD+ <=> Folate + 2 NADH + 2 H+ (R00937, EC 1.5.1.3). Catalysed by dihydrofolate reductase: LDL79_09210.
  Tetrahydrofolate <=> THF-L-glutamate. ATP + Tetrahydrofolate + L-Glutamate <=> ADP + Orthophosphate + THF-L-glutamate (R00942, EC 6.3.2.17). Catalysed by dihydrofolate synthase / folylpolyglutamate synthase: LDL79_04915.
  Folate => Tetrahydrofolate. Tetrahydrofolate + 2 NADP+ <=> Folate + 2 NADPH + 2 H+ (R00940, EC 1.5.1.3). Catalysed by dihydrofolate reductase: LDL79_09210.
  Dihydrofolate <=> Folate. Dihydrofolate + NADP+ <=> Folate + NADPH + H+ (R02236, EC 1.5.1.3). Catalysed by dihydrofolate reductase: LDL79_09210.
  Tetrahydrobiopterin => 4a-Hydroxytetrahydrobiopterin. L-Phenylalanine + Tetrahydrobiopterin + Oxygen <=> L-Tyrosine + 4a-Hydroxytetrahydrobiopterin (R07211, EC 1.14.16.1). Catalysed by phenylalanine-4-hydroxylase: LDL79_10415.
  4a-Hydroxytetrahydrobiopterin => Dihydrobiopterin. 4a-Hydroxytetrahydrobiopterin <=> Dihydrobiopterin + H2O (R04734, EC 4.2.1.96). Catalysed by 4a-hydroxytetrahydrobiopterin dehydratase: LDL79_15565.
  7,8-Dihydrobiopterin => Tetrahydrobiopterin. Tetrahydrobiopterin + NADP+ <=> 7,8-Dihydrobiopterin + NADPH + H+ (R11765, EC 1.5.1.3). Catalysed by dihydrofolate reductase: LDL79_09210.
  Molybdoenzyme molybdenum cofactor => Guanylyl molybdenum cofactor. Molybdoenzyme molybdenum cofactor + GTP <=> Guanylyl molybdenum cofactor + Diphosphate (R11581, EC 2.7.7.77). Catalysed by molybdenum cofactor guanylyltransferase: LDL79_16490.
  Molybdoenzyme molybdenum cofactor => Cytidylyl molybdenum cofactor. Molybdoenzyme molybdenum cofactor + CTP <=> Cytidylyl molybdenum cofactor + Diphosphate (R11582, EC 2.7.7.76). Catalysed by molybdenum cofactor cytidylyltransferase: LDL79_00450.
  Chorismate => 4-Amino-4-deoxychorismate. Chorismate + L-Glutamine <=> 4-Amino-4-deoxychorismate + L-Glutamate (R01716, EC 2.6.1.85). Catalysed by para-aminobenzoate synthetase component I: LDL79_16540.
  THF-polyglutamate <=> THF-polyglutamate. ATP + THF-polyglutamate(n) + L-Glutamate <=> ADP + Orthophosphate + THF-polyglutamate(n+1) (R04241, EC 6.3.2.17). Catalysed by dihydrofolate synthase / folylpolyglutamate synthase: LDL79_04915.

The pathway described above: Folate biosynthesis - Leeuwenhoekiella palythoae
KEGG pathway lpal00790
Class: Metabolism > Metabolism of cofactors and vitamins
